EMBL GEMs Sulfurimonas hongkongensis AST 10: Cell Envelope Biosynthesis
Organism: Sulfurimonas hongkongensis AST 10
107 reactions and 30 genes.
The model file names no subsystems; reactions are grouped by the subsystem or pathway that their identifiers have in BiGG, VMH, KEGG or MetaCyc, so a group may be only a fragment of its pathway.

- (R)-3-Hydroxyoctadecanoyl-[acyl-carrier protein] -> H2O + Trans-octadec-2-enoyl-[acyl-carrier protein] in the cytosol. 3-hydroxyacyl-[acyl-carrier-protein] dehydratase (n-C18:0) (EC 4.2.1.61), encoded by WP_021288540.1.
- H+ + NADH + Trans-octadec-2-enoyl-[acyl-carrier protein] -> NAD+ + Octadecanoyl-ACP (n-C18:0ACP) in the cytosol. Enoyl-[acyl-carrier-protein] reductase (NADH) (n-C18:0) (EC 1.3.1.9), no gene assigned.
- Acetoacetyl-ACP + H+ + NADPH <-> (3R)-3-Hydroxyacyl-[acyl-carrier protein] + NADP+ in the cytosol. 3-oxoacyl-[acyl-carrier-protein] reductase (n-C4:0) (EC 1.1.1.100), encoded by WP_021286903.1 or WP_021287941.1.
- (3R)-3-Hydroxyacyl-[acyl-carrier protein] -> But-2-enoyl-[acyl-carrier protein] + H2O in the cytosol. 3-hydroxyacyl-[acyl-carrier-protein] dehydratase (n-C4:0) (EC 4.2.1.58), encoded by WP_021288540.1.
- But-2-enoyl-[acyl-carrier protein] + H+ + NADH -> Butyryl-ACP (n-C4:0ACP) + NAD+ in the cytosol. Enoyl-[acyl-carrier-protein] reductase (NADH) (n-C4:0) (EC 2.3.1.-), no gene assigned.
- Butyryl-ACP (n-C4:0ACP) + H+ + Malonyl-[acyl-carrier protein] -> 3-Oxohexanoyl-[acyl-carrier protein] + Acyl carrier protein + CO2 in the cytosol. 3-oxoacyl-[acyl-carrier-protein] synthase (n-C6:0) (EC 2.3.1.86), no gene assigned.
- 3-Oxohexanoyl-[acyl-carrier protein] + H+ + NADPH <-> (R)-3-Hydroxyhexanoyl-[acyl-carrier protein] + NADP+ in the cytosol. 3-oxoacyl-[acyl-carrier-protein] reductase (n-C6:0) (EC 2.3.1.86), encoded by WP_021286903.1 or WP_021287941.1.
- (R)-3-Hydroxyhexanoyl-[acyl-carrier protein] -> H2O + Trans-Hex-2-enoyl-[acyl-carrier protein] in the cytosol. 3-hydroxyacyl-[acyl-carrier-protein] dehydratase (n-C6:0) (EC 4.2.1.59), encoded by WP_021288540.1.
- H+ + NADH + Trans-Hex-2-enoyl-[acyl-carrier protein] -> Hexanoyl-ACP (n-C6:0ACP) + NAD+ in the cytosol. Enoyl-[acyl-carrier-protein] reductase (NADH) (n-C6:0) (EC 2.3.1.-), no gene assigned.
- H+ + Hexanoyl-ACP (n-C6:0ACP) + Malonyl-[acyl-carrier protein] -> 3-Oxooctanoyl-[acyl-carrier protein] + Acyl carrier protein + CO2 in the cytosol. 3-oxoacyl-[acyl-carrier-protein] synthase (n-C8:0) (EC 2.3.1.86), no gene assigned.
- 3-Oxooctanoyl-[acyl-carrier protein] + H+ + NADPH <-> (R)-3-Hydroxyoctanoyl-[acyl-carrier protein] + NADP+ in the cytosol. 3-oxoacyl-[acyl-carrier-protein] reductase (n-C8:0) (EC 2.3.1.86), encoded by WP_021286903.1 or WP_021287941.1.
- (R)-3-Hydroxyoctanoyl-[acyl-carrier protein] -> H2O + Trans-Oct-2-enoyl-[acyl-carrier protein] in the cytosol. 3-hydroxyacyl-[acyl-carrier-protein] dehydratase (n-C8:0) (EC 4.2.1.59), encoded by WP_021288540.1.
- H+ + NADH + Trans-Oct-2-enoyl-[acyl-carrier protein] -> NAD+ + Octanoyl-ACP (n-C8:0ACP) in the cytosol. Enoyl-[acyl-carrier-protein] reductase (NADH) (n-C8:0) (EC 2.3.1.-), no gene assigned.
- H+ + Malonyl-[acyl-carrier protein] + Octanoyl-ACP (n-C8:0ACP) -> 3-Oxodecanoyl-[acyl-carrier protein] + Acyl carrier protein + CO2 in the cytosol. 3-oxoacyl-[acyl-carrier-protein] synthase (n-C10:0) (EC 2.3.1.86), no gene assigned.
- 3-Oxodecanoyl-[acyl-carrier protein] + H+ + NADPH <-> (R)-3-Hydroxydecanoyl-[acyl-carrier protein] + NADP+ in the cytosol. 3-oxoacyl-[acyl-carrier-protein] reductase (n-C10:0) (EC 2.3.1.86), encoded by WP_021286903.1 or WP_021287941.1.
- (R)-3-Hydroxydecanoyl-[acyl-carrier protein] -> H2O + Trans-Dec-2-enoyl-[acyl-carrier protein] in the cytosol. 3-hydroxyacyl-[acyl-carrier-protein] dehydratase (n-C10:0) (EC 4.2.1.59), encoded by WP_021288540.1.
- Trans-Dec-2-enoyl-[acyl-carrier protein] <-> Cis-dec-3-enoyl-[acyl-carrier protein] (n-C10:1) in the cytosol. Trans-2-decenoyl-ACP isomerase, encoded by WP_021288540.1.
- Cis-dec-3-enoyl-[acyl-carrier protein] (n-C10:1) + H+ + Malonyl-[acyl-carrier protein] -> 3-oxo-cis-dodec-5-enoyl-[acyl-carrier protein] + Acyl carrier protein + CO2 in the cytosol. 3-oxoacyl-[acyl-carrier-protein] synthase (n-C12:1) (EC 2.3.1.41), no gene assigned.
- 3-oxo-cis-dodec-5-enoyl-[acyl-carrier protein] + H+ + NADPH -> (R)-3-hydroxy-cis-dodec-5-enoyl-[acyl-carrier protein] + NADP+ in the cytosol. 3-oxoacyl-[acyl-carrier-protein] reductase (n-C12:1) (EC 1.1.1.100), encoded by WP_021286903.1 or WP_021287941.1.
- (R)-3-hydroxy-cis-dodec-5-enoyl-[acyl-carrier protein] -> H2O + Trans-3-cis-5-dodecenoyl-[acyl-carrier protein] in the cytosol. 3-hydroxyacyl-[acyl-carrier-protein] dehydratase (n-C12:1) (EC 4.2.1.61), encoded by WP_021288540.1.
- H+ + NADH + Trans-3-cis-5-dodecenoyl-[acyl-carrier protein] -> Cis-dodec-5-enoyl-[acyl-carrier protein] (n-C12:1) + NAD+ in the cytosol. Enoyl-[acyl-carrier-protein] reductase (NADH) (n-C12:1) (EC 1.3.1.9), no gene assigned.
- Cis-dodec-5-enoyl-[acyl-carrier protein] (n-C12:1) + H+ + Malonyl-[acyl-carrier protein] -> 3-oxo-cis-myristol-7-eoyl-[acyl-carrier protein] + Acyl carrier protein + CO2 in the cytosol. 3-oxoacyl-[acyl-carrier-protein] synthase (n-C14:1) (EC 2.3.1.41), no gene assigned.
- 3-oxo-cis-myristol-7-eoyl-[acyl-carrier protein] + H+ + NADPH -> (R)-3-hydroxy-cis-myristol-7-eoyl-[acyl-carrier protein] + NADP+ in the cytosol. 3-oxoacyl-[acyl-carrier-protein] reductase (n-C14:1) (EC 1.1.1.100), encoded by WP_021286903.1 or WP_021287941.1.
- (R)-3-hydroxy-cis-myristol-7-eoyl-[acyl-carrier protein] -> H2O + Trans-3-cis-7-myristoleoyl-[acyl-carrier protein] in the cytosol. 3-hydroxyacyl-[acyl-carrier-protein] dehydratase (n-C14:1) (EC 4.2.1.61), encoded by WP_021288540.1.
- H+ + NADH + Trans-3-cis-7-myristoleoyl-[acyl-carrier protein] -> NAD+ + Cis-tetradec-7-enoyl-[acyl-carrier protein] (n-C14:1) in the cytosol. Enoyl-[acyl-carrier-protein] reductase (NADH) (n-C14:1) (EC 1.3.1.9), no gene assigned.
- H+ + Malonyl-[acyl-carrier protein] + Cis-tetradec-7-enoyl-[acyl-carrier protein] (n-C14:1) -> 3-oxo-cis-palm-9-eoyl-[acyl-carrier protein] + Acyl carrier protein + CO2 in the cytosol. 3-oxoacyl-[acyl-carrier-protein] synthase (n-C16:1) (EC 2.3.1.41), no gene assigned.
- 3-oxo-cis-palm-9-eoyl-[acyl-carrier protein] + H+ + NADPH -> (R)-3-hydroxy-cis-palm-9-eoyl-[acyl-carrier protein] + NADP+ in the cytosol. 3-oxoacyl-[acyl-carrier-protein] reductase (n-C16:1) (EC 1.1.1.100), encoded by WP_021286903.1 or WP_021287941.1.
- (R)-3-hydroxy-cis-palm-9-eoyl-[acyl-carrier protein] -> H2O + Trans-3-cis-9-palmitoleoyl-[acyl-carrier protein] in the cytosol. 3-hydroxyacyl-[acyl-carrier-protein] dehydratase (n-C16:1) (EC 4.2.1.61), encoded by WP_021288540.1.
- H+ + NADH + Trans-3-cis-9-palmitoleoyl-[acyl-carrier protein] -> Cis-hexadec-9-enoyl-[acyl-carrier protein] (n-C16:1) + NAD+ in the cytosol. Enoyl-[acyl-carrier-protein] reductase (NADH) (n-C16:1) (EC 1.3.1.9), no gene assigned.
- H+ + Cis-hexadec-9-enoyl-[acyl-carrier protein] (n-C16:1) + Malonyl-[acyl-carrier protein] -> 3-oxo-cis-vacc-11-enoyl-[acyl-carrier protein] + Acyl carrier protein + CO2 in the cytosol. 3-oxoacyl-[acyl-carrier-protein] synthase (n-C18:1) (EC 2.3.1.179), no gene assigned.
- 3-oxo-cis-vacc-11-enoyl-[acyl-carrier protein] + H+ + NADPH -> (R)-3-hydroxy-cis-vacc-11-enoyl-[acyl-carrier protein] + NADP+ in the cytosol. 3-oxoacyl-[acyl-carrier-protein] reductase (n-C18:1) (EC 1.1.1.100), encoded by WP_021286903.1 or WP_021287941.1.
- (R)-3-hydroxy-cis-vacc-11-enoyl-[acyl-carrier protein] -> H2O + Trans-3-cis-11-vacceoyl-[acyl-carrier protein] in the cytosol. 3-hydroxyacyl-[acyl-carrier-protein] dehydratase (n-C18:1) (EC 4.2.1.61), encoded by WP_021288540.1.
- H+ + NADH + Trans-3-cis-11-vacceoyl-[acyl-carrier protein] -> NAD+ + Cis-octadec-11-enoyl-[acyl-carrier protein] (n-C18:1) in the cytosol. Enoyl-[acyl-carrier-protein] reductase (NADH) (n-C18:1) (EC 1.3.1.9), no gene assigned.
- Acyl carrier protein + ATP + Tetradecanoate (n-C14:0) -> AMP + Myristoyl-ACP (n-C14:0ACP) + Diphosphate in the cytosol. Acyl-[acyl-carrier-protein] synthetase (n-C14:0) (EC 6.2.1.20), encoded by WP_021286455.1 or WP_031347779.1.
- H+ + Malonyl-[acyl-carrier protein] + Myristoyl-ACP (n-C14:0ACP) -> 3-Oxohexadecanoyl-[acyl-carrier protein] + Acyl carrier protein + CO2 in the cytosol. 3-oxoacyl-[acyl-carrier-protein] synthase (n-C16:0) (EC 2.3.1.86), no gene assigned.
- 3-Oxohexadecanoyl-[acyl-carrier protein] + H+ + NADPH <-> R-3-hydroxypalmitoyl-[acyl-carrier protein] + NADP+ in the cytosol. 3-oxoacyl-[acyl-carrier-protein] reductase (n-C16:0) (EC 2.3.1.86), encoded by WP_021286903.1 or WP_021287941.1.
- R-3-hydroxypalmitoyl-[acyl-carrier protein] -> H2O + Trans-Hexadec-2-enoyl-[acyl-carrier protein] in the cytosol. 3-hydroxyacyl-[acyl-carrier-protein] dehydratase (n-C16:0) (EC 4.2.1.59), encoded by WP_021288540.1.
- H+ + NADH + Trans-Hexadec-2-enoyl-[acyl-carrier protein] -> NAD+ + Palmitoyl-ACP (n-C16:0ACP) in the cytosol. Enoyl-[acyl-carrier-protein] reductase (NADH) (n-C16:0) (EC 1.3.1.9), no gene assigned.
- Acyl carrier protein + ATP + Tetradecenoate (n-C14:1) -> AMP + Diphosphate + Cis-tetradec-7-enoyl-[acyl-carrier protein] (n-C14:1) in the cytosol. Acyl-[acyl-carrier-protein] synthetase  (n-C14:1) (EC 6.2.1.20), encoded by WP_021286455.1 or WP_031347779.1.
- Acyl carrier protein + ATP + Hexadecanoate (n-C16:0) -> AMP + Palmitoyl-ACP (n-C16:0ACP) + Diphosphate in the cytosol. Acyl-[acyl-carrier-protein] synthetase  (n-C16:0) (EC 6.2.1.20), encoded by WP_021286455.1 or WP_031347779.1.
- Acyl carrier protein + ATP + Hexadecenoate (n-C16:1) -> AMP + Cis-hexadec-9-enoyl-[acyl-carrier protein] (n-C16:1) + Diphosphate in the cytosol. Acyl-[acyl-carrier-protein] synthetase  (n-C16:1), encoded by WP_021286455.1 or WP_031347779.1.
- Acyl carrier protein + ATP + Octadecenoate (n-C18:1) -> AMP + Cis-octadec-11-enoyl-[acyl-carrier protein] (n-C18:1) + Diphosphate in the cytosol. Acyl-[acyl-carrier-protein] synthetase  (n-C18:1), encoded by WP_021286455.1 or WP_031347779.1.
- Acyl carrier protein + ATP + Octadecanoate (n-C18:0) -> AMP + Octadecanoyl-ACP (n-C18:0ACP) + Diphosphate in the cytosol. Acyl-[acyl-carrier-protein] synthetase  (n-C18:0) (EC 6.2.1.20), encoded by WP_021286455.1 or WP_031347779.1.
- Acyl carrier protein + ATP + Dodecanoate (n-C12:0) -> AMP + Dodecanoyl-ACP (n-C12:0ACP) + Diphosphate in the cytosol. Acyl-[acyl-carrier-protein] synthetase  (n-C12:0) (EC 6.2.1.), encoded by WP_021286455.1 or WP_031347779.1.
- Dodecanoyl-ACP (n-C12:0ACP) + H+ + Malonyl-[acyl-carrier protein] -> 3-Oxotetradecanoyl-[acyl-carrier protein] + Acyl carrier protein + CO2 in the cytosol. 3-oxoacyl-[acyl-carrier-protein] synthase (n-C14:0) (EC 2.3.1.86), no gene assigned.
- 3-Oxotetradecanoyl-[acyl-carrier protein] + H+ + NADPH <-> (R)-3-Hydroxytetradecanoyl-[acyl-carrier protein] + NADP+ in the cytosol. 3-oxoacyl-[acyl-carrier-protein] reductase (n-C14:0) (EC 2.3.1.86), encoded by WP_021286903.1 or WP_021287941.1.
- (R)-3-Hydroxytetradecanoyl-[acyl-carrier protein] -> H2O + Trans-Tetradec-2-enoyl-[acyl-carrier protein] in the cytosol. 3-hydroxyacyl-[acyl-carrier-protein] dehydratase (n-C14:0) (EC 4.2.1.59), encoded by WP_021288540.1.
- H+ + NADH + Trans-Tetradec-2-enoyl-[acyl-carrier protein] -> Myristoyl-ACP (n-C14:0ACP) + NAD+ in the cytosol. Enoyl-[acyl-carrier-protein] reductase (NADH) (n-C14:0) (EC 2.3.1.-), no gene assigned.
- Acyl carrier protein + ATP + Decanoate (n-C10:0) -> AMP + Decanoyl-ACP (n-C10:0ACP) + Diphosphate in the cytosol. Acyl-[acyl-carrier-protein] synthetase  (n-C10:0) (EC 6.2.1.20), encoded by WP_021286455.1 or WP_031347779.1.
- Decanoyl-ACP (n-C10:0ACP) + H+ + Malonyl-[acyl-carrier protein] -> 3-Oxododecanoyl-[acyl-carrier protein] + Acyl carrier protein + CO2 in the cytosol. 3-oxoacyl-[acyl-carrier-protein] synthase (n-C12:0) (EC 2.3.1.86), no gene assigned.
- 3-Oxododecanoyl-[acyl-carrier protein] + H+ + NADPH <-> (R)-3-Hydroxydodecanoyl-[acyl-carrier protein] + NADP+ in the cytosol. 3-oxoacyl-[acyl-carrier-protein] reductase (n-C12:0) (EC 2.3.1.86), encoded by WP_021286903.1 or WP_021287941.1.
- (R)-3-Hydroxydodecanoyl-[acyl-carrier protein] -> H2O + Trans-Dodec-2-enoyl-[acyl-carrier protein] in the cytosol. 3-hydroxyacyl-[acyl-carrier-protein] dehydratase (n-C12:0) (EC 4.2.1.59), encoded by WP_021288540.1.
- H+ + NADH + Trans-Dodec-2-enoyl-[acyl-carrier protein] -> Dodecanoyl-ACP (n-C12:0ACP) + NAD+ in the cytosol. Enoyl-[acyl-carrier-protein] reductase (NADH) (n-C12:0) (EC 2.3.1.-), no gene assigned.
- Acyl carrier protein + ATP + Octanoate (n-C8:0) -> AMP + Octanoyl-ACP (n-C8:0ACP) + Diphosphate in the cytosol. Acyl-[acyl-carrier-protein] synthetase  (n-C8:0) (EC 6.2.1.), encoded by WP_021286455.1 or WP_031347779.1.
- 2 D-Alanine + ATP <-> ADP + D-Alanyl-D-alanine + H+ + Phosphate in the cytosol. D-alanine-D-alanine ligase (reversible) (EC 6.3.2.4), encoded by WP_021286499.1.
- D-Alanyl-D-alanine + ATP + UDP-N-acetylmuramoyl-L-alanyl-D-gamma-glutamyl-meso-2,6-diaminopimelate -> ADP + H+ + Phosphate + UDP-N-acetylmuramoyl-L-alanyl-D-glutamyl-meso-2,6-diaminopimeloyl-D-alanyl-D-alanine in the cytosol. UDP-N-acetylmuramoyl-L-alanyl-D-glutamyl-meso-2,6-diaminopimeloyl-D-alanyl-D-alanine synthetase (EC 6.3.2.10), encoded by WP_051147963.1.
- Undecaprenyl phosphate + UDP-N-acetylmuramoyl-L-alanyl-D-glutamyl-meso-2,6-diaminopimeloyl-D-alanyl-D-alanine -> Undecaprenyl-diphospho-N-acetylmuramoyl-L-alanyl-D-glutamyl-meso-2,6-diaminopimeloyl-D-alanyl-D-alanine + UMP in the cytosol. Phospho-N-acetylmuramoyl-pentapeptide-transferase (meso-2,6-diaminopimelate) (EC 2.7.8.13), encoded by WP_021286991.1.
- UDP-N-acetyl-D-glucosamine + Undecaprenyl-diphospho-N-acetylmuramoyl-L-alanyl-D-glutamyl-meso-2,6-diaminopimeloyl-D-alanyl-D-alanine -> H+ + Undecaprenyl-diphospho-N-acetylmuramoyl-(N-acetylglucosamine)-L-ala-D-glu-meso-2,6-diaminopimeloyl-D-ala-D-ala + UDP in the cytosol. UDP-N-acetylglucosamine-N-acetylmuramyl-(pentapeptide)pyrophosphoryl-undecaprenol N-acetylglucosamine transferase (EC 2.4.1.227), encoded by WP_031347891.1.
- Undecaprenyl-diphospho-N-acetylmuramoyl-(N-acetylglucosamine)-L-ala-D-glu-meso-2,6-diaminopimeloyl-D-ala-D-ala [cytosol] <-> Undecaprenyl-diphospho-N-acetylmuramoyl-(N-acetylglucosamine)-L-ala-D-glu-meso-2,6-diaminopimeloyl-D-ala-D-ala [extracellular space]. PBP substrate translocator, no gene assigned.
- Ethanolamine -> Acetaldehyde + Ammonium in the cytosol. Ethanolamine ammonia-lyase (EC 4.3.1.7), no gene assigned.
- ATP [cytosol] + CoA [cytosol] + Decanoate (n-C10:0) [periplasm] + H+ [periplasm] -> AMP [cytosol] + Decanoyl-CoA (n-C10:0CoA) [cytosol] + H+ [cytosol] + Diphosphate [cytosol]. Fatty-acid-CoA ligase (decanoate transport via vectoral Co-A coupling), encoded by WP_021286455.1.
- Decanoyl-CoA (n-C10:0CoA) + H2O -> CoA + Decanoate (n-C10:0) + H+ in the cytosol. Fatty-acid-CoA thioesterase (decanoate) (EC 3.1.2.2), no gene assigned.
- ATP [cytosol] + CoA [cytosol] + Dodecanoate (n-C12:0) [periplasm] + H+ [periplasm] -> AMP [cytosol] + Dodecanoyl-CoA (n-C12:0CoA) [cytosol] + H+ [cytosol] + Diphosphate [cytosol]. Fatty-acid-CoA ligase (dodecanoate transport via vectoral Co-A coupling), encoded by WP_021286455.1.
- Dodecanoyl-CoA (n-C12:0CoA) + H2O -> CoA + Dodecanoate (n-C12:0) + H+ in the cytosol. Fatty-acid-CoA thioesterase (dodecanoate) (EC 3.1.2.2), no gene assigned.
- ATP [cytosol] + CoA [cytosol] + H+ [periplasm] + Tetradecanoate (n-C14:0) [periplasm] -> AMP [cytosol] + H+ [cytosol] + Diphosphate [cytosol] + Tetradecanoyl-CoA (n-C14:0CoA) [cytosol]. Fatty-acid-CoA ligase (tetradecanoate transport via vectoral Co-A coupling), encoded by WP_021286455.1.
- H2O + Tetradecanoyl-CoA (n-C14:0CoA) -> CoA + H+ + Tetradecanoate (n-C14:0) in the cytosol. Fatty-acid-CoA thioesterase (tetradecanoate) (EC 3.1.2.2), no gene assigned.
- ATP [cytosol] + CoA [cytosol] + H+ [periplasm] + Tetradecenoate (n-C14:1) [periplasm] -> AMP [cytosol] + H+ [cytosol] + Diphosphate [cytosol] + Tetradecenoyl-CoA (n-C14:1CoA) [cytosol]. Fatty-acid-CoA ligase (tetradecenoate transport via vectoral Co-A coupling), encoded by WP_021286455.1.
- H2O + Tetradecenoyl-CoA (n-C14:1CoA) -> CoA + H+ + Tetradecenoate (n-C14:1) in the cytosol. Fatty-acid-CoA thioesterase (tetradecenoate), no gene assigned.
- ATP [cytosol] + CoA [cytosol] + H+ [periplasm] + Hexadecanoate (n-C16:0) [periplasm] -> AMP [cytosol] + H+ [cytosol] + Palmitoyl-CoA (n-C16:0CoA) [cytosol] + Diphosphate [cytosol]. Fatty-acid-CoA ligase (hexadecanoate transport via vectoral Co-A coupling), encoded by WP_021286455.1.
- ATP [cytosol] + CoA [cytosol] + H+ [periplasm] + Hexadecenoate (n-C16:1) [periplasm] -> AMP [cytosol] + H+ [cytosol] + Hexadecenoyl-CoA (n-C16:1CoA) [cytosol] + Diphosphate [cytosol]. Fatty-acid-CoA ligase (hexadecenoate transport via vectoral Co-A coupling), encoded by WP_021286455.1.
- H2O + Hexadecenoyl-CoA (n-C16:1CoA) -> CoA + H+ + Hexadecenoate (n-C16:1) in the cytosol. Fatty-acid-CoA thioesterase (hexadecenoate), no gene assigned.
- ATP [cytosol] + CoA [cytosol] + H+ [periplasm] + Octadecanoate (n-C18:0) [periplasm] -> AMP [cytosol] + H+ [cytosol] + Diphosphate [cytosol] + Stearoyl-CoA (n-C18:0CoA) [cytosol]. Fatty-acid-CoA ligase (octadecanoate transport via vectoral Co-A coupling), encoded by WP_021286455.1.
- H2O + Stearoyl-CoA (n-C18:0CoA) -> CoA + H+ + Octadecanoate (n-C18:0) in the cytosol. Fatty-acid-CoA thioesterase (octadecanoate) (EC 3.1.2.2), no gene assigned.
- ATP [cytosol] + CoA [cytosol] + H+ [periplasm] + Octadecenoate (n-C18:1) [periplasm] -> AMP [cytosol] + H+ [cytosol] + Octadecenoyl-CoA (n-C18:1CoA) [cytosol] + Diphosphate [cytosol]. Fatty-acid-CoA ligase (octadecenoate transport via vectoral Co-A coupling), encoded by WP_021286455.1.
- ATP [cytosol] + CoA [cytosol] + H+ [periplasm] + Hexanoate (n-C6:0) [periplasm] -> AMP [cytosol] + H+ [cytosol] + Hexanoyl-CoA (n-C6:0CoA) [cytosol] + Diphosphate [cytosol]. Fatty-acid-CoA ligase (hexanoate transport via vectoral Co-A coupling), encoded by WP_021286455.1.
- H2O + Hexanoyl-CoA (n-C6:0CoA) -> CoA + H+ + Hexanoate (n-C6:0) in the cytosol. Fatty-acid-CoA thioesterase (hexanoate), no gene assigned.
- ATP [cytosol] + CoA [cytosol] + H+ [periplasm] + Octanoate (n-C8:0) [periplasm] -> AMP [cytosol] + H+ [cytosol] + Octanoyl-CoA (n-C8:0CoA) [cytosol] + Diphosphate [cytosol]. Fatty-acid-CoA ligase (octanoate transport via vectoral Co-A coupling), encoded by WP_021286455.1.
- H2O + Octanoyl-CoA (n-C8:0CoA) -> CoA + H+ + Octanoate (n-C8:0) in the cytosol. Fatty-acid-CoA thioesterase (octanoate), no gene assigned.
- Acetyl-CoA + D-Glucosamine 1-phosphate -> N-Acetyl-D-glucosamine 1-phosphate + CoA + H+ in the cytosol. Glucosamine-1-phosphate N-acetyltransferase (EC 2.3.1.157), encoded by WP_021286605.1.
- N-Acetyl-D-glucosamine 1-phosphate + H+ + UTP -> Diphosphate + UDP-N-acetyl-D-glucosamine in the cytosol. UDP-N-acetylglucosamine diphosphorylase (EC 2.7.7.23), encoded by WP_021286605.1.
- Phosphoenolpyruvate + UDP-N-acetyl-D-glucosamine -> Phosphate + UDP-N-acetyl-3-O-(1-carboxyvinyl)-D-glucosamine in the cytosol. UDP-N-acetylglucosamine 1-carboxyvinyltransferase (EC 2.5.1.7), encoded by WP_021287045.1.
- H+ + NADPH + UDP-N-acetyl-3-O-(1-carboxyvinyl)-D-glucosamine -> NADP+ + UDP-N-acetylmuramate in the cytosol. UDP-N-acetylenolpyruvoylglucosamine reductase (EC 1.3.1.98), encoded by WP_021287891.1.
- L-Alanine + ATP + UDP-N-acetylmuramate -> ADP + H+ + Phosphate + UDP-N-acetylmuramoyl-L-alanine in the cytosol. UDP-N-acetylmuramoyl-L-alanine synthetase (EC 6.3.2.8), encoded by WP_021288043.1.
- ATP + D-Glutamate + UDP-N-acetylmuramoyl-L-alanine -> ADP + H+ + Phosphate + UDP-N-acetylmuramoyl-L-alanyl-D-glutamate in the cytosol. UDP-N-acetylmuramoyl-L-alanyl-D-glutamate synthetase (EC 6.3.2.9), encoded by WP_021286990.1.
- Meso-2,6-Diaminoheptanedioate + ATP + UDP-N-acetylmuramoyl-L-alanyl-D-glutamate -> ADP + H+ + Phosphate + UDP-N-acetylmuramoyl-L-alanyl-D-gamma-glutamyl-meso-2,6-diaminopimelate in the cytosol. UDP-N-acetylmuramoyl-L-alanyl-D-glutamyl-meso-2,6-diaminopimelate synthetase (EC 6.3.2.13), encoded by WP_021287696.1.
- CTP + D-Glucose 1-phosphate + H+ <-> Diphosphate + CDP-glucose in the cytosol. Alpha-D-glucose cytidylyltransferase (EC 2.7.7.33), no gene assigned.
- CDP-glucose -> H2O + CDP-4-dehydro-6-deoxy-D-glucose in the cytosol. CDP glucose 4 6 dehydratase (EC 4.2.1.45), no gene assigned.
- H+ + NADH + CDP-4-dehydro-6-deoxy-D-glucose -> H2O + NAD+ + CDP-4-dehydro-3-6-dideoxy-D-glucose in the cytosol. CDP 4 dehydro 6 deoxyglucose reductase, no gene assigned.
- H+ + NADH + CDP-4-dehydro-3-6-dideoxy-D-glucose -> NAD+ + CDP-abequose in the cytosol. CDP abequose synthase, no gene assigned.
- DTTP + D-Glucose 1-phosphate + H+ -> DTDPglucose + Diphosphate in the cytosol. Glucose-1-phosphate thymidylyltransferase (EC 2.7.7.24), encoded by WP_021288255.1.
- DTDPglucose -> DTDP-4-dehydro-6-deoxy-D-glucose + H2O in the cytosol. DTDPglucose 4,6-dehydratase (EC 4.2.1.46), encoded by WP_021287945.1 or WP_021288258.1.
- DTDP-4-dehydro-6-deoxy-D-glucose -> DTDP-4-dehydro-6-deoxy-L-mannose in the cytosol. DTDP-4-dehydrorhamnose 3,5-epimerase (EC 5.1.3.13), encoded by WP_021288256.1.
- DTDP-4-dehydro-6-deoxy-L-mannose + H+ + NADPH -> DTDP-L-rhamnose + NADP+ in the cytosol. DTDP-4-dehydrorhamnose reductase (EC 1.1.1.133), encoded by WP_021288257.1.
- D-Glucose 1-phosphate + H+ + UTP -> Diphosphate + UDPglucose in the cytosol. UTP-glucose-1-phosphate uridylyltransferase (irreversible) (EC 2.7.7.9), encoded by WP_021287061.1.
- H2O + 2 NAD+ + UDPglucose -> 3 H+ + 2 NADH + UDP-D-glucuronate in the cytosol. UDPglucose 6-dehydrogenase (EC 1.1.1.22), encoded by WP_021288268.1.
- D-Fructose 6-phosphate + L-Glutamine -> D-Glucosamine 6-phosphate + L-Glutamate in the cytosol. Glutamine-fructose-6-phosphate transaminase (EC 2.6.1.16), encoded by WP_021288346.1.
- D-Glucosamine 1-phosphate <-> D-Glucosamine 6-phosphate in the cytosol. Phosphoglucosamine mutase (EC 5.4.2.10), encoded by WP_021288291.1 or WP_021288474.1.
- D-Glutamate <-> L-Glutamate in the cytosol. Glutamate racemase (EC 5.1.1.3), encoded by WP_021287222.1.
- Acetyl-CoA + Undecaprenyl diphosphate galactose-rhamnose-mannose-abequose -> CoA + Undecaprenyl diphosphate galactose-rhamnose-mannose-abequose-acetyl in the cytosol. O-antigen Acetyl-Transferase, no gene assigned.
- CMP + H+ + 0.02 Phosphatidylethanolamine (ecoli) <-> CDPethanolamine + 0.02 1,2-Diacylglycerol (E.coli) in the cytosol. Ethanolamine phosphotransferase (EC 2.7.8.1), no gene assigned.
- ATP + 0.02 1,2-Diacylglycerol (E.coli) -> ADP + H+ + 0.02 Phosphatidate (E.coli) in the cytosol. Diacylglycerol kinase, encoded by WP_021286481.1.
- H2O + 0.02 Phosphatidate (E.coli) -> Phosphate + 0.02 1,2-Diacylglycerol (E.coli) in the cytosol. Phosphatidate phosphatase, no gene assigned.
- H2O + 0.02 Phosphatidylethanolamine (ecoli) -> H+ + 0.36 Hexadecanoate (n-C16:0) + 0.07 Hexadecenoate (n-C16:1) + 0.5 Octadecenoate (n-C18:1) + 0.02 Tetradecanoate (n-C14:0) + 0.05 Tetradecenoate (n-C14:1) + 0.02 Acyl-glycerophosphoethanolamine (E.coli) in the cytosol. Phosphlipase A (phosphatidylethanolamine), encoded by WP_021288022.1.
- H2O + 0.02 Acyl-glycerophosphoethanolamine (E.coli) -> Sn-Glycero-3-phosphoethanolamine + H+ + 0.36 Hexadecanoate (n-C16:0) + 0.07 Hexadecenoate (n-C16:1) + 0.5 Octadecenoate (n-C18:1) + 0.02 Tetradecanoate (n-C14:0) + 0.05 Tetradecenoate (n-C14:1) in the cytosol. Lysophospholipase L (acyl-glycerophosphoethanolamine), no gene assigned.
- H2O + Undecaprenyl diphosphate -> H+ + Phosphate + Undecaprenyl phosphate in the cytosol. Undecaprenyl-diphosphatase, encoded by WP_031347965.1.
- GDP-D-mannose + H2O -> GMP + 2 H+ + D-Mannose 1-phosphate in the cytosol. GDP-mannose phyrophosphatase (EC 3.6.1.21), no gene assigned.
- GDP + H+ + D-Mannose 1-phosphate -> GDP-D-mannose + Phosphate in the cytosol. Mannose-1-phosphate guanylyltransferase (GDP) (EC 2.7.7.22), encoded by WP_021288498.1.

Genes: WP_021288540.1, WP_021286903.1, WP_021287941.1, WP_021286455.1, WP_031347779.1, WP_021286499.1, WP_021286481.1, WP_021286605.1, WP_021288255.1, WP_021287061.1, WP_021288346.1, WP_021287222.1, WP_021288498.1, WP_021286991.1, WP_021288291.1, WP_021288474.1, WP_021288022.1, WP_021288256.1, WP_021288257.1, WP_021287945.1, WP_021288258.1, WP_021287696.1, WP_021287045.1, WP_031347891.1, WP_021286990.1, WP_021288043.1, WP_021287891.1, WP_031347965.1, WP_021288268.1, WP_051147963.1